A KEGG organism pathway
Organism: Nomascus leucogenys (northern white-cheeked gibbon) (Eukaryotes > Animals > Mammals > Primates)
Derived from the reference map by orthology, which does not show that the pathway is active here.

[Genes]
* AMPD2 (100584841): AMP deaminase 2 isoform X2 [K01490; EC 3.5.4.6]
* AMPD1 (100590300): AMP deaminase 1 isoform X1 [K01490; EC 3.5.4.6]
* AMPD3 (100593142): AMP deaminase 3 isoform X2 [K01490; EC 3.5.4.6]
* ATP1A2 (100585801): sodium/potassium-transporting ATPase subunit alpha-2 [K01539; EC 7.2.2.13]
* ATP1A4 (100586342): sodium/potassium-transporting ATPase subunit alpha-4 [K01539; EC 7.2.2.13]
* ATP1A1 (100596870): sodium/potassium-transporting ATPase subunit alpha-1 [K01539; EC 7.2.2.13]
* ATP1A3 (100604238): sodium/potassium-transporting ATPase subunit alpha-3 isoform X1 [K01539; EC 7.2.2.13]
* ATP1B1 (100579331): sodium/potassium-transporting ATPase subunit beta-1 [K01540]
* ATP1B2 (100582993): sodium/potassium-transporting ATPase subunit beta-2 [K01540]
* ATP1B4 (100591621): protein ATP1B4 isoform X1 [K01540]
* ATP1B3 (100600591): sodium/potassium-transporting ATPase subunit beta-3 isoform X1 [K01540]
* ENO3 (100590148): beta-enolase [K01689; EC 4.2.1.11]
* 100593778: LOW QUALITY PROTEIN: alpha-enolase [K01689; EC 4.2.1.11]
* ENO2 (100600313): gamma-enolase [K01689; EC 4.2.1.11]
* ENO1 (100602229): alpha-enolase [K01689; EC 4.2.1.11]
* FMN2 (100601513): formin 2 [K02184]
* DAAM2 (100594446): disheveled-associated activator of morphogenesis 2 isoform X1 [K04512]
* DAAM1 (100607357): disheveled-associated activator of morphogenesis 1 isoform X1 [K04512]
* THBS2 (100580032): thrombospondin-2 [K04659]
* COMP (100582320): cartilage oligomeric matrix protein [K04659]
* THBS4 (100588927): thrombospondin-4 isoform X1 [K04659]
* THBS3 (100593174): thrombospondin-3 isoform X1 [K04659]
* DCN (100594075): decorin [K04660]
* LAMA2 (100583654): laminin subunit alpha-2 [K05637]
* LAMA1 (100591959): laminin subunit alpha-1 [K05637]
* ACTG1 (100598167): actin, cytoplasmic 2 [K05692]
* ACTB (100598411): actin, cytoplasmic 1 [K05692]
* VCL (100583187): vinculin isoform X1 [K05700]
* FN1 (100601303): fibronectin isoform X2 [K05717]
* ITGB1 (100595108): integrin beta-1 [K05719]
* MYL1 (100595875): myosin light chain 1/3, skeletal muscle isoform isoform X1 [K05738]
* DIAPH1 (100585040): LOW QUALITY PROTEIN: protein diaphanous homolog 1 [K05740]
* DIAPH2 (100579438): diaphanous 2 [K05741]
* DIAPH3 (100605042): diaphanous 3 [K05745]
* TNNC1 (100581871): troponin C, slow skeletal and cardiac muscles [K05865]
* SPTAN1 (100601499): spectrin alpha chain, non-erythrocytic 1 isoform X1 [K06114]
* SPTBN5 (100582167): spectrin beta, non-erythrocytic 1/4/5 [K06115]
* SPTBN4 (100586635): spectrin beta, non-erythrocytic 1/4/5 [K06115]
* SPTBN1 (100589151): spectrin beta, non-erythrocytic 1/4/5 [K06115]
* COL1A2 (100595865): collagen alpha-2(I) chain [K06236]
* COL1A1 (100604090): collagen alpha-1(I) chain [K06236]
* COL4A2 (100584285): collagen alpha-2(IV) chain [K06237]
* COL4A6 (100587255): collagen alpha-6(IV) chain isoform X3 [K06237]
* COL4A5 (100588259): collagen alpha-5(IV) chain [K06237]
* COL4A4 (100598507): collagen alpha-4(IV) chain [K06237]
* COL4A3 (100598848): collagen alpha-3(IV) chain [K06237]
* COL4A1 (100603791): collagen alpha-1(IV) chain isoform X1 [K06237]
* 100583380: collagen alpha-4(VI) chain-like [K06238]
* COL6A3 (100590247): collagen alpha-3(VI) chain isoform X1 [K06238]
* COL6A5 (100598572): collagen alpha-5(VI) chain isoform X2 [K06238]
* COL6A6 (100600267): collagen alpha-6(VI) chain [K06238]
* COL6A1 (100602363): collagen alpha-1(VI) chain [K06238]
* COL6A2 (100602701): LOW QUALITY PROTEIN: collagen alpha-2(VI) chain [K06238]
* 115834119: LOW QUALITY PROTEIN: collagen alpha-2(VI) chain-like [K06238]
* AGRN (100590158): agrin [K06254]
* HSPG2 (100603335): basement membrane-specific heparan sulfate proteoglycan core protein [K06255]
* SDC1 (100604383): syndecan-1 [K06257]
* DAG1 (100579781): dystroglycan 1 [K06265]
* TLN1 (100592758): talin-1 isoform X1 [K06271]
* TLN2 (100597335): talin-2 isoform X1 [K06271]
* ZYX (100588744): zyxin [K06273]
* ITGA2B (100601385): integrin alpha-IIb [K06476]
* ITGA1 (100587675): integrin alpha-1 [K06480]
* ITGA2 (100588661): integrin alpha-2 isoform X1 [K06481]
* ITGA3 (100596503): integrin alpha-3 isoform X1 [K06482]
* ITGA4 (100602993): integrin alpha-4 isoform X1 [K06483]
* ITGA5 (100606925): integrin alpha-5 [K06484]
* ITGA6 (100600735): integrin alpha-6 isoform X2 [K06485]
* ITGAV (100604485): integrin alpha-V isoform X1 [K06487]
* ITGB3 (100593791): integrin beta-3 [K06493]
* ITGB4 (100606975): integrin beta-4 isoform X1 [K06525]
* ITGA7 (100589979): integrin alpha-7 isoform X1 [K06583]
* ITGA8 (100603717): integrin alpha 8 [K06584]
* ITGA9 (100595679): integrin alpha 9 [K06585]
* ITGA10 (100590974): integrin alpha 10 [K06586]
* ITGA11 (100589734): integrin alpha 11 [K06587]
* ITGB5 (100592156): integrin beta-5 isoform X1 [K06588]
* ITGB6 (100601748): integrin beta-6 isoform X2 [K06589]
* ITGB7 (100590097): integrin beta-7 [K06590]
* ITGB8 (100589408): integrin beta-8 [K06591]
* VCAN (100604867): versican core protein [K06793]
* FBN1 (100591311): fibrillin 1 [K06825]
* NID2 (100581831): nidogen (entactin) [K06826]
* NID1 (100592557): nidogen (entactin) [K06826]
* DSG2 (100579910): desmoglein 2 [K07597]
* DSC2 (100580245): desmocollin-2 isoform X1 [K07601]
* VIM (100581876): vimentin [K07606]
* DES (100586972): desmin [K07610]
* LMNB2 (100582220): lamin-B2 [K07611]
* LMNB1 (100584344): lamin-B1 [K07611]
* BGN (100590598): biglycan [K08118]
* COL9A3 (100584023): collagen type IX alpha [K08131]
* COL9A1 (100601529): collagen type IX alpha [K08131]
* COL9A2 (100605476): collagen type IX alpha [K08131]
* ANK2 (100582056): ankyrin-2 isoform X8 [K09255]
* ANK3 (100586449): LOW QUALITY PROTEIN: ankyrin-3 [K09259]
* 100598772: tropomyosin alpha-3 chain-like isoform X1 [K09290]
* TPM3 (100600342): tropomyosin alpha-3 chain isoform X8 [K09290]
* CSRP3 (100582412): cysteine and glycine-rich protein [K09377]
* CSRP1 (100586496): cysteine and glycine-rich protein [K09377]
* CSRP2 (100598195): cysteine and glycine-rich protein [K09377]
* JUP (100591948): junction plakoglobin [K10056]
* MYL2 (100590389): myosin regulatory light chain 2, ventricular/cardiac muscle isoform [K10351]
* MYH10 (100585776): myosin-10 isoform X1 [K10352]
* 100589070: myosin-14 isoform X1 [K10352]
* MYH9 (100591092): myosin-9 isoform X1 [K10352]
* MYH11 (100601489): myosin-11 isoform X1 [K10352]
* ACTA1 (100589549): actin, alpha skeletal muscle [K10354]
* CAPZA1 (100580515): F-actin-capping protein subunit alpha-1 [K10364]
* CAPZA3 (100581050): F-actin-capping protein subunit alpha-3 [K10364]
* CAPZA2 (100607107): F-actin-capping protein subunit alpha-2 [K10364]
* CAPZB (100599958): F-actin-capping protein subunit beta isoform X1 [K10365]
* DMD (100580690): dystrophin [K10366]
* TMOD1 (100588809): tropomodulin [K10370]
* TMOD2 (100592221): tropomodulin [K10370]
* TMOD3 (100593336): tropomodulin [K10370]
* TMOD4 (100600694): tropomodulin [K10370]
* TNNI1 (100585606): troponin I, slow skeletal muscle isoform X1 [K10371]
* TPM1 (100591881): tropomyosin alpha-1 chain isoform X18 [K10373]
* TPM2 (100597087): tropomyosin beta chain isoform X3 [K10374]
* TPM4 (100595904): tropomyosin alpha-4 chain isoform X1 [K10375]
* DSP (100588753): desmoplakin isoform X1 [K10381]
* PLEC (100607794): plectin [K10388]
* TRIM54 (100606136): tripartite motif-containing protein 54 [K10653]
* TRIM55 (100589885): tripartite motif-containing protein 55 [K10654]
* TRIM63 (100581509): E3 ubiquitin-protein ligase TRIM63 isoform X1 [K10655; EC 2.3.2.27]
* TNNC2 (100582187): troponin C, skeletal muscle isoform X1 [K12042]
* TNNI2 (100583922): troponin I, fast skeletal muscle [K12043]
* TNNI3 (100590739): troponin I, cardiac muscle [K12044]
* TNNT2 (100583829): troponin T, cardiac muscle isoform X1 [K12045]
* TNNT3 (100591624): troponin T, fast skeletal muscle isoform X1 [K12046]
* ACTC1 (100603570): actin, alpha cardiac muscle 1 [K12314]
* ACTG2 (100581173): actin, gamma-enteric smooth muscle isoform X1 [K12315]
* MYBPC1 (100590540): myosin-binding protein C, slow-type [K12557]
* MYBPC2 (100590427): myosin-binding protein C, fast-type [K12558]
* 115833819: myosin-binding protein C, fast-type [K12558]
* SGCD (100596761): delta-sarcoglycan [K12563]
* SGCG (100604026): gamma-sarcoglycan [K12564]
* SGCA (100597866): alpha-sarcoglycan [K12565]
* SGCB (100597556): beta-sarcoglycan [K12566]
* TTN (100602111): titin [K12567; EC 2.7.11.1]
* MYBPC3 (100597511): myosin-binding protein C, cardiac-type [K12568]
* EMD (100596277): emerin [K12569]
* LMNA (100603145): lamin [K12641]
* PKP2 (100584224): plakophilin 2 [K12642]
* MYL3 (100583112): myosin light chain 3 [K12749]
* MYL4 (100594384): myosin light chain 4 [K12750]
* MYL5 (100594437): myosin light chain 5 isoform X1 [K12753]
* MYL7 (100589180): myosin regulatory light chain 2, atrial isoform isoform X2 [K12754]
* MYL9 (100593242): myosin regulatory light polypeptide 9 [K12755]
* MYL11 (100583586): myosin regulatory light chain 2, skeletal muscle isoform [K12758]
* ELN (100596633): elastin [K14211]
* FHL1 (100590327): four and a half LIM domains protein 1 [K14365]
* FHL2 (100605278): four and a half LIM domains protein 2 [K14380]
* SDC2 (100606458): syndecan-2 [K16336]
* SDC3 (100581544): syndecan 3 [K16337]
* SDC4 (100602319): syndecan-4 isoform X2 [K16338]
* THBS1 (100603886): thrombospondin-1 [K16857]
* FBLN1 (100580492): fibulin-1 isoform X1 [K17307]
* FBLN2 (100587738): fibulin-2 isoform X2 [K17307]
* OBSCN (100600096): obscurin isoform X1 [K17531; EC 2.7.11.1]
* 100599213: myosin-6 [K17751]
* 100601359: myosin-7 [K17751]
* NEB (100602675): nebulin isoform X1 [K18267]
* SYNE1 (100580981): nesprin-1 isoform X1 [K19326]
* SYNE2 (100596530): nesprin-2 isoform X1 [K19346]
* SUN2 (100582159): SUN domain-containing protein 2 [K19347]
* SUN1 (100584347): SUN domain-containing protein 1 isoform X1 [K19347]
* LBR (100594061): delta(14)-sterol reductase LBR [K19532; EC 1.3.1.70]
* COL3A1 (100587191): collagen alpha-1(III) chain [K19720]
* COL11A1 (100582127): collagen type V/XI/XXIV/XXVII, alpha [K19721]
* COL11A2 (100582859): collagen type V/XI/XXIV/XXVII, alpha [K19721]
* COL5A1 (100585697): collagen type V/XI/XXIV/XXVII, alpha [K19721]
* COL5A3 (100586102): collagen type V/XI/XXIV/XXVII, alpha [K19721]
* COL27A1 (100587271): collagen type V/XI/XXIV/XXVII, alpha [K19721]
* COL5A2 (100587771): collagen type V/XI/XXIV/XXVII, alpha [K19721]
* COL24A1 (100602806): collagen type V/XI/XXIV/XXVII, alpha [K19721]
* LDB3 (100582910): PDZ and LIM domain protein 5/6/7 [K19867]
* PDLIM7 (100593073): PDZ and LIM domain protein 5/6/7 [K19867]
* PDLIM5 (100597048): PDZ and LIM domain protein 5/6/7 [K19867]
* MYOT (100583498): myotilin [K19875]
* TCAP (100603391): telethonin [K19879]
* ACTN3 (100596226): alpha-actinin-3 isoform X2 [K21073]
* ACTN2 (100598127): alpha-actinin-2 isoform X1 [K21073]
* ANKRD1 (100586091): ankyrin repeat domain-containing protein 1 [K21433]
* ANKRD2 (100588647): ankyrin repeat domain-containing protein 2 [K21434]
* ANKRD23 (100591278): ankyrin repeat domain-containing protein 23 [K21438]
* SYNE3 (100580779): nesprin-3 [K21761]
* MYPN (100603610): myopalladin [K22028]
* LMOD2 (100581572): leiomodin [K22030]
* LMOD1 (100589496): leiomodin [K22030]
* LMOD3 (100598902): leiomodin [K22030]
* SSPN (100597545): sarcospan [K22194]
* FBN3 (100587825): fibrillin 2/3 [K23342]
* FBN2 (100594782): fibrillin 2/3 [K23342]
* PDLIM3 (100592120): PDZ and LIM domain protein 1/2/3/4 [K23353]
* PDLIM4 (100595799): PDZ and LIM domain protein 1/2/3/4 [K23353]
* PDLIM2 (100600075): PDZ and LIM domain protein 1/2/3/4 [K23353]
* PDLIM1 (100603473): PDZ and LIM domain protein 1/2/3/4 [K23353]
* SPTBN2 (100599402): spectrin beta, non-erythrocytic 2 [K23932]
* FMNL3 (100599601): formic-like protein [K23957]
* FMNL2 (100603361): formic-like protein [K23957]
* FMNL1 (100604129): formic-like protein [K23957]
* INF2 (100593510): inverted formin-2 [K23958]
* SNTA1 (100597246): alpha-syntrophin [K24063]
* SNTB2 (100599225): beta-syntrophin [K24064]
* SNTB1 (100602896): beta-syntrophin [K24064]
* SYNPO2 (100579392): synaptopodin-2 [K24066]
* MYH13 (100598847): myosin-13 [K24220]
* 100599179: myosin-2 isoform X1 [K24220]
* MYH1 (100599749): myosin-1 [K24220]
* 100600090: myosin-4 isoform X2 [K24220]
* MYH8 (100600636): myosin-8 isoform X3 [K24220]
* MYH3 (100600987): myosin-3 [K24220]
* MYH15 (100601931): myosin-15 isoform X1 [K24220]
* MYH7B (100604824): myosin-7B isoform X1 [K24220]
* FHL3 (100599973): four and a half LIM domains protein 3 [K24414]
* NRAP (100590799): nebulin-related-anchoring protein [K24421]
* MYBPHL (100579510): myosin-binding protein H [K24494]
* MYBPH (100593676): myosin-binding protein H [K24494]
* MYOM1 (100584915): myomesin [K24495]
* MYOM3 (100587867): myomesin [K24495]
* MYOM2 (100607724): myomesin [K24495]
* NEBL (100582784): nebulette [K25865]
* DTNA (100581800): dystrobrevin alpha [K26998]
* SGCE (100606139): epsilon-sarcoglycan [K27061]
* SGCZ (100600428): zeta-sarcoglycan [K27062]
* XIRP2 (100584494): xin actin-binding repeat-containing protein [K27381]
* XIRP1 (100599075): xin actin-binding repeat-containing protein [K27381]
* CKM (100595118): creatine kinase M-type [K27382; EC 2.7.3.2]
* FLNC (100584689): filamin-C [K27393]
* TMEM43 (100588388): transmembrane protein 43 [K27488]

The pathway described above: Cytoskeleton in muscle cells - Nomascus leucogenys (northern white-cheeked gibbon)
KEGG pathway nle04820
Class: Cellular Processes > Cell motility
